MapMan bin: Protein homeostasis > autophagy
Species: Solanum lycopersicum
Database: MapMan bin assignment (PLAZA 5.0)
Identifier: 19.3
Parent bin: Protein homeostasis
Child terms with annotated genes: Protein homeostasis > autophagy > initiation complex (8); Protein homeostasis > autophagy > nucleation complexes (9); Protein homeostasis > autophagy > phagophore expansion (37)

Protein homeostasis > autophagy > initiation complex (8):
- LOC101265495 (serine/threonine-protein kinase ATG1c-like)
- LOC101263274 (autophagy-related protein 101)
- LOC101253244 (autophagy-related protein 101)
- LOC101268335 (serine/threonine-protein kinase ATG1t)
- LOC101244264 (autophagy-related protein 13)
- LOC101251393 (autophagy-related protein 11)
- LOC101247744 (serine/threonine-protein kinase ATG1c)
- Solyc06g072980.4

Protein homeostasis > autophagy > nucleation complexes (9):
LOC101250591, atg6, Solyc04g012170.4, LOC101251685, LOC113002616, LOC101267449, LOC101260404, LOC101264619, LOC101266762

Protein homeostasis > autophagy > phagophore expansion (37):
Solyc06g043140.4, LOC101254295, LOC101254474, Solyc02g036380.3, LOC101253026, Solyc07g064060.3, LOC101268268, LOC101260820, Solyc10g006270.4, LOC101256401, LOC101262344, LOC101260247, LOC104645843, LOC101264446, Solyc08g082050.3, LOC101249556, LOC100736469, LOC100736470, Solyc06g048510.4, Solyc04g076720.3, LOC101255009, Solyc08g074340.3, Solyc01g099400.4, LOC101254702, Solyc03g111740.3,
LOC101244402, LOC101260283, LOC101259616, Solyc12g005230.3, LOC101254240, ATG8a, LOC101246793, LOC101249673, LOC101253062, Solyc01g094770.4, LOC101256948, LOC101251945
